A KEGG organism pathway
Organism: Mesorhizobium opportunistum (Prokaryotes > Bacteria > Alphaproteobacteria > Mesorhizobium)
The steps and any description are KEGG's general ones. This genome's genes are matched to them by orthology.

[Reaction sequence 1]
Step 1: Uracil <=> 5,6-Dihydrouracil. 5,6-Dihydrouracil + NAD+ <=> Uracil + NADH + H+ (R00977, EC 1.3.1.1). Catalysed by dihydropyrimidine dehydrogenase (NAD+) subunit PreT: Mesop_3469; dihydropyrimidine dehydrogenase (NAD+) subunit PreA: Mesop_3471.
Step 2: 5,6-Dihydrouracil <=> 3-Ureidopropionate. 5,6-Dihydrouracil + H2O <=> 3-Ureidopropionate (R02269, EC 3.5.2.2). Catalysed by dihydropyrimidinase: Mesop_3482.
Step 3: 3-Ureidopropionate => beta-Alanine. 3-Ureidopropionate + H2O <=> beta-Alanine + CO2 + Ammonia (R00905, EC 3.5.1.6). Catalysed by beta-ureidopropionase / N-carbamoyl-L-amino-acid hydrolase: Mesop_3481, Mesop_5400, Mesop_5187.
Step 4: New starting compound: Thymine <=> (R)-5,6-Dihydrothymine. (R)-5,6-Dihydrothymine + NAD+ <=> Thymine + NADH + H+ (R11026, EC 1.3.1.1). Catalysed by dihydropyrimidine dehydrogenase (NAD+) subunit PreT: Mesop_3469; dihydropyrimidine dehydrogenase (NAD+) subunit PreA: Mesop_3471.
Step 5: (R)-5,6-Dihydrothymine <=> (R)-3-Ureidoisobutyrate. (R)-5,6-Dihydrothymine + H2O <=> (R)-3-Ureidoisobutyrate (R03055, EC 3.5.2.2). Catalysed by dihydropyrimidinase: Mesop_3482.
Step 6: (R)-3-Ureidoisobutyrate => (R)-3-Amino-2-methylpropanoate. (R)-3-Ureidoisobutyrate + H2O <=> (R)-3-Amino-2-methylpropanoate + CO2 + Ammonia (R04666, EC 3.5.1.6). Catalysed by beta-ureidopropionase / N-carbamoyl-L-amino-acid hydrolase: Mesop_3481, Mesop_5400, Mesop_5187.

[Reaction sequence 2]
Step 1: UMP <=> UDP. ATP + UMP <=> ADP + UDP (R00158, EC 2.7.4.22). Catalysed by uridylate kinase: Mesop_4257.
Step 2: UDP <=> UTP. ATP + UDP <=> ADP + UTP (R00156, EC 2.7.4.6). Catalysed by nucleoside-diphosphate kinase: Mesop_5202.
Step 3: UTP => CTP. ATP + UTP + Ammonia <=> ADP + Orthophosphate + CTP (R00571, EC 6.3.4.2). Catalysed by CTP synthase: Mesop_4289. Alternatively: ATP + UTP + L-Glutamine + H2O <=> ADP + Orthophosphate + CTP + L-Glutamate (R00573, EC 6.3.4.2). Catalysed by CTP synthase: Mesop_4289.
Step 4: CTP <=> CDP. ATP + CDP <=> ADP + CTP (R00570, EC 2.7.4.6). Catalysed by nucleoside-diphosphate kinase: Mesop_5202.

[Reaction sequence 3]
Step 1: L-Glutamine => Carbamoyl phosphate. 2 ATP + L-Glutamine + HCO3- + H2O <=> 2 ADP + Orthophosphate + L-Glutamate + Carbamoyl phosphate (R00575, EC 6.3.5.5). Catalysed by carbamoyl-phosphate synthase large subunit: Mesop_2412; carbamoyl-phosphate synthase small subunit: Mesop_2432.
Step 2: Carbamoyl phosphate => N-Carbamoyl-L-aspartate. Carbamoyl phosphate + L-Aspartate <=> Orthophosphate + N-Carbamoyl-L-aspartate (R01397, EC 2.1.3.2). Catalysed by aspartate carbamoyltransferase catalytic subunit: Mesop_4222.
Step 3: N-Carbamoyl-L-aspartate <=> (S)-Dihydroorotate. (S)-Dihydroorotate + H2O <=> N-Carbamoyl-L-aspartate (R01993, EC 3.5.2.3). Catalysed by dihydroorotase: Mesop_0924, Mesop_5301, Mesop_4221.
Step 4: (S)-Dihydroorotate <=> Orotate. (S)-Dihydroorotate + Quinone <=> Orotate + Hydroquinone (R01868, EC 1.3.5.2). Catalysed by dihydroorotate dehydrogenase: Mesop_6612.
Step 5: Orotate + 5-Phospho-alpha-D-ribose 1-diphosphate <=> Orotidine 5'-phosphate. Orotidine 5'-phosphate + Diphosphate <=> Orotate + 5-Phospho-alpha-D-ribose 1-diphosphate (R01870, EC 2.4.2.10). Catalysed by orotate phosphoribosyltransferase: Mesop_5326.
Step 6: Orotidine 5'-phosphate => UMP. Orotidine 5'-phosphate <=> UMP + CO2 (R00965, EC 4.1.1.23). Catalysed by orotidine-5'-phosphate decarboxylase: Mesop_0743.

[Reaction sequence 4]
Step 1: UDP => dUDP. dUDP + Thioredoxin disulfide + H2O <=> Thioredoxin + UDP (R02018, EC 1.17.4.1). Catalysed by ribonucleoside-diphosphate reductase alpha chain: Mesop_4738.
Step 2: dUDP <=> dUTP. ATP + dUDP <=> ADP + dUTP (R02331, EC 2.7.4.6). Catalysed by nucleoside-diphosphate kinase: Mesop_5202.
Step 3: dUTP => dUMP. dUTP + H2O <=> dUMP + Diphosphate (R02100, EC 3.6.1.23). Catalysed by dUTP diphosphatase: Mesop_0175.
Step 4: dUMP => dTMP. dUMP + 5,10-Methylenetetrahydrofolate <=> Dihydrofolate + dTMP (R02101, EC 2.1.1.45). Catalysed by thymidylate synthase: Mesop_3606.
Step 5: dTMP => dTDP. ATP + dTMP <=> ADP + dTDP (R02094, EC 2.7.4.9). Catalysed by dTMP kinase: Mesop_4514.
Step 6: dTDP <=> dTTP. ATP + dTDP <=> ADP + dTTP (R02093, EC 2.7.4.6). Catalysed by nucleoside-diphosphate kinase: Mesop_5202.

[Reaction sequence 5]
Step 1: ADP => dADP. dADP + Thioredoxin disulfide + H2O <=> Thioredoxin + ADP (R02017, EC 1.17.4.1). Catalysed by ribonucleoside-diphosphate reductase alpha chain: Mesop_4738.
Step 2: dADP => dATP. ATP + dADP <=> ADP + dATP (R01137, EC 2.7.4.6). Catalysed by nucleoside-diphosphate kinase: Mesop_5202.
Step 3: New starting compound: GDP => dGDP. dGDP + Thioredoxin disulfide + H2O <=> GDP + Thioredoxin (R02019, EC 1.17.4.1). Catalysed by ribonucleoside-diphosphate reductase alpha chain: Mesop_4738.
Step 4: dGDP => dGTP. ATP + dGDP <=> ADP + dGTP (R01857, EC 2.7.4.6). Catalysed by nucleoside-diphosphate kinase: Mesop_5202.
Step 5: New starting compound: CDP => dCDP. dCDP + Thioredoxin disulfide + H2O <=> Thioredoxin + CDP (R02024, EC 1.17.4.1). Catalysed by ribonucleoside-diphosphate reductase alpha chain: Mesop_4738.
Step 6: dCDP <=> dCTP. ATP + dCDP <=> ADP + dCTP (R02326, EC 2.7.4.6). Catalysed by nucleoside-diphosphate kinase: Mesop_5202.
Step 7: New starting compound: UDP => dUDP. Reaction R02018 (Mesop_4738), as in step 1 of reaction sequence 4.
Step 8: dUDP <=> dUTP. Reaction R02331 (Mesop_5202), as in step 2 of reaction sequence 4.

[Further reactions]
* Uracil => (Z)-3-Ureidoacrylate peracid. Uracil + Reduced FMN + Oxygen <=> (Z)-3-Ureidoacrylate peracid + FMN (R09936, EC 1.14.99.46). Catalysed by flavin reductase: Mesop_0689.
* (Z)-3-Ureidoacrylate peracid => (Z)-3-Peroxyaminoacrylate. (Z)-3-Ureidoacrylate peracid + H2O <=> (Z)-3-Peroxyaminoacrylate + Carbamate (R09947, EC 3.5.1.110). Catalysed by ureidoacrylate peracid hydrolase: Mesop_5962.
* Uracil => UMP. UMP + Diphosphate <=> Uracil + 5-Phospho-alpha-D-ribose 1-diphosphate (R00966, EC 2.4.2.9). Catalysed by uracil phosphoribosyltransferase: Mesop_1829.
* UMP => Uridine. UMP + H2O <=> Uridine + Orthophosphate (R00963, EC 3.1.3.5). Catalysed by 5'-nucleotidase: Mesop_6247; 5'/3'-nucleotidase: Mesop_1515, Mesop_3988; 5'-nucleotidase / UDP-sugar diphosphatase: Mesop_1935.
* Uracil <=> Pseudouridine 5'-phosphate. Uracil + D-Ribose 5-phosphate <=> Pseudouridine 5'-phosphate + H2O (R01055, EC 4.2.1.70). Catalysed by pseudouridylate synthase: Mesop_4824.
* dUMP => dUDP. ATP + dUMP <=> ADP + dUDP (R02098, EC 2.7.4.9). Catalysed by dTMP kinase: Mesop_4514.
* dUMP => Deoxyuridine. dUMP + H2O <=> Deoxyuridine + Orthophosphate (R02102, EC 3.1.3.5, 3.1.3.89). Catalysed by 5'-nucleotidase: Mesop_6247; 5'/3'-nucleotidase: Mesop_1515, Mesop_3988; 5'-nucleotidase: Mesop_5303; 5'-nucleotidase / UDP-sugar diphosphatase: Mesop_1935.
* Deoxyuridine => dUMP. ATP + Deoxyuridine <=> ADP + dUMP (R02099, EC 2.7.1.21). Catalysed by thymidine kinase: Mesop_2237.
* Deoxyuridine <=> Uracil. Deoxyuridine + Orthophosphate <=> Uracil + 2-Deoxy-D-ribose 1-phosphate (R02484, EC 2.4.2.4). Catalysed by thymidine phosphorylase: Mesop_1831.
* dTMP => Thymidine. dTMP + H2O <=> Thymidine + Orthophosphate (R01569, EC 3.1.3.5, 3.1.3.89). Catalysed by 5'-nucleotidase: Mesop_6247; 5'/3'-nucleotidase: Mesop_1515, Mesop_3988; 5'-nucleotidase: Mesop_5303; 5'-nucleotidase / UDP-sugar diphosphatase: Mesop_1935.
* Thymidine => dTMP. ATP + Thymidine <=> ADP + dTMP (R01567, EC 2.7.1.21). Catalysed by thymidine kinase: Mesop_2237.
* Thymidine <=> Thymine + 2-Deoxy-D-ribose 1-phosphate. Thymidine + Orthophosphate <=> Thymine + 2-Deoxy-D-ribose 1-phosphate (R01570, EC 2.4.2.4). Catalysed by thymidine phosphorylase: Mesop_1831.
* dTTP => dTMP. dTTP + H2O <=> dTMP + Diphosphate (R11323, EC 3.6.1.9, 3.6.1.-). Catalysed by nucleoside triphosphate diphosphatase: Mesop_4527; nucleoside triphosphate pyrophosphatase: Mesop_0897, Mesop_2508.
* Ureidoacrylate => Aminoacrylate + Carbamate. Ureidoacrylate + H2O <=> Aminoacrylate + Carbamate (R09980, EC 3.5.1.110). Catalysed by ureidoacrylate peracid hydrolase: Mesop_5962.
* UTP => UMP. UTP + H2O <=> UMP + Diphosphate (R00662, EC 3.6.1.9, 3.6.1.-). Catalysed by nucleoside triphosphate diphosphatase: Mesop_4527; nucleoside triphosphate pyrophosphatase: Mesop_0897, Mesop_2508.
* CTP => CMP. CTP + H2O <=> CMP + Diphosphate (R00515, EC 3.6.1.9, 3.6.1.-). Catalysed by nucleoside triphosphate diphosphatase: Mesop_4527; nucleoside triphosphate pyrophosphatase: Mesop_0897, Mesop_2508.
* Cytosine => Uracil. Cytosine + H2O <=> Uracil + Ammonia (R00974, EC 3.5.4.1). Catalysed by cytosine/creatinine deaminase: Mesop_0162, Mesop_3816.
* CMP => Cytidine. CMP + H2O <=> Cytidine + Orthophosphate (R00511, EC 3.1.3.5). Catalysed by 5'-nucleotidase: Mesop_6247; 5'/3'-nucleotidase: Mesop_1515, Mesop_3988; 5'-nucleotidase / UDP-sugar diphosphatase: Mesop_1935.
* CMP <=> CDP. ATP + CMP <=> ADP + CDP (R00512, EC 2.7.4.25). Catalysed by CMP/dCMP kinase: Mesop_0292.
* dCMP => Deoxycytidine. dCMP + H2O <=> Deoxycytidine + Orthophosphate (R01664, EC 3.1.3.5, 3.1.3.89). Catalysed by 5'-nucleotidase: Mesop_6247; 5'/3'-nucleotidase: Mesop_1515, Mesop_3988; 5'-nucleotidase: Mesop_5303; 5'-nucleotidase / UDP-sugar diphosphatase: Mesop_1935.
* dCMP <=> dCDP. ATP + dCMP <=> ADP + dCDP (R01665, EC 2.7.4.25). Catalysed by CMP/dCMP kinase: Mesop_0292.
* 2'-Deoxy-5-hydroxymethylcytidine-5'-diphosphate => 2'-Deoxy-5-hydroxymethylcytidine-5'-triphosphate. 2'-Deoxy-5-hydroxymethylcytidine-5'-diphosphate + ATP <=> 2'-Deoxy-5-hydroxymethylcytidine-5'-triphosphate + ADP (R00139, EC 2.7.4.6). Catalysed by nucleoside-diphosphate kinase: Mesop_5202.
* Deoxycytidine => Deoxyuridine. Deoxycytidine + H2O <=> Deoxyuridine + Ammonia (R02485, EC 3.5.4.5). Catalysed by cytidine deaminase: Mesop_1833.
* dCTP => dUTP. dCTP + H2O <=> dUTP + Ammonia (R02325, EC 3.5.4.13). Catalysed by dCTP deaminase: Mesop_6628, Mesop_6075.
* Cytidine => Uridine. Cytidine + H2O <=> Uridine + Ammonia (R01878, EC 3.5.4.5). Catalysed by cytidine deaminase: Mesop_1833.
* 5-Methylcytosine => Thymine. 5-Methylcytosine + H2O <=> Thymine + Ammonia (R01411, EC 3.5.4.1). Catalysed by cytosine/creatinine deaminase: Mesop_0162, Mesop_3816.
* 2',3'-Cyclic UMP => 3'-UMP. 2',3'-Cyclic UMP + H2O <=> 3'-UMP (R03538, EC 3.1.4.16). Catalysed by 2',3'-cyclic-nucleotide 2'-phosphodiesterase / 3'-nucleotidase: Mesop_4562; 2',3'-cyclic-nucleotide 2'-phosphodiesterase: Mesop_1280.
* 3'-UMP => Uridine. 3'-UMP + H2O <=> Uridine + Orthophosphate (R01877, EC 3.1.3.6). Catalysed by 2',3'-cyclic-nucleotide 2'-phosphodiesterase / 3'-nucleotidase: Mesop_4562; 5'/3'-nucleotidase: Mesop_1515, Mesop_3988.
* 2',3'-Cyclic CMP => 3'-CMP. 2',3'-Cyclic CMP + H2O <=> 3'-CMP (R03929, EC 3.1.4.16). Catalysed by 2',3'-cyclic-nucleotide 2'-phosphodiesterase / 3'-nucleotidase: Mesop_4562; 2',3'-cyclic-nucleotide 2'-phosphodiesterase: Mesop_1280.
* 3'-CMP => Cytidine. 3'-CMP + H2O <=> Cytidine + Orthophosphate (R02370, EC 3.1.3.6). Catalysed by 2',3'-cyclic-nucleotide 2'-phosphodiesterase / 3'-nucleotidase: Mesop_4562; 5'/3'-nucleotidase: Mesop_1515, Mesop_3988.

This pathway is Pyrimidine metabolism - Mesorhizobium opportunistum.
KEGG pathway mop00240
Class: Metabolism > Nucleotide metabolism

[Modules complete in this genome]
* Pyrimidine degradation, uracil => beta-alanine, thymine => 3-aminoisobutanoate (M00046)
* Pyrimidine ribonucleotide biosynthesis, UMP => UDP/UTP,CDP/CTP (M00052)
